Biotin metabolism - Epidermidibacterium keratini
KEGG pathway eke00780
Organism: Epidermidibacterium keratini (Prokaryotes > Bacteria > Actinomycetota > Epidermidibacterium)
Derived from the reference map by orthology, which does not show that the pathway is active here.
Class: Metabolism > Metabolism of cofactors and vitamins

## Biotin biosynthesis, pimeloyl-ACP/CoA => biotin (module M00123, complete in this genome)
Step 1: Pimeloyl-[acyl-carrier protein] => 8-Amino-7-oxononanoate. Pimeloyl-[acyl-carrier protein] + L-Alanine <=> 8-Amino-7-oxononanoate + Acyl-carrier protein + CO2 (R10124, EC 2.3.1.47). Catalysed by 8-amino-7-oxononanoate synthase: EK0264_13785.
Step 2: New starting compound: Pimeloyl-CoA => 8-Amino-7-oxononanoate. Pimeloyl-CoA + L-Alanine <=> 8-Amino-7-oxononanoate + CoA + CO2 (R03210, EC 2.3.1.47). Catalysed by 8-amino-7-oxononanoate synthase: EK0264_13785.
Step 3: 8-Amino-7-oxononanoate => 7,8-Diaminononanoate. S-Adenosyl-L-methionine + 8-Amino-7-oxononanoate <=> S-Adenosyl-4-methylthio-2-oxobutanoate + 7,8-Diaminononanoate (R03231, EC 2.6.1.62). Catalysed by adenosylmethionine---8-amino-7-oxononanoate aminotransferase: bioA (EK0264_13790).
Step 4: 7,8-Diaminononanoate => Dethiobiotin. ATP + 7,8-Diaminononanoate + CO2 <=> ADP + Orthophosphate + Dethiobiotin (R03182, EC 6.3.3.3). Catalysed by dethiobiotin synthetase: bioD (EK0264_13780).
Step 5: Dethiobiotin => Biotin. Dethiobiotin + Sulfur donor + 2 S-Adenosyl-L-methionine + 2 e- + 2 H+ <=> Biotin + 2 L-Methionine + 2 5'-Deoxyadenosine (R01078, EC 2.8.1.6). Catalysed by biotin synthase: bioB (EK0264_13795).

## Further reactions
- Malonyl-[acp] methyl ester => 3-Ketoglutaryl-[acp] methyl ester. Malonyl-[acp] methyl ester + Malonyl-[acyl-carrier protein] <=> 3-Ketoglutaryl-[acp] methyl ester + CO2 + Acyl-carrier protein (R10115, EC 2.3.1.179). Catalysed by 3-oxoacyl-[acyl-carrier-protein] synthase II: EK0264_03370, EK0264_02565.
- 3-Ketoglutaryl-[acp] methyl ester => 3-Hydroxyglutaryl-[acp] methyl ester. 3-Ketoglutaryl-[acp] methyl ester + NADPH + H+ <=> 3-Hydroxyglutaryl-[acp] methyl ester + NADP+ (R10116, EC 1.1.1.100). Catalysed by 3-oxoacyl-[acyl-carrier protein] reductase: EK0264_14105, EK0264_10630, EK0264_03090, EK0264_07385, EK0264_10550, EK0264_06010.
- Glutaryl-[acp] methyl ester => 3-Ketopimeloyl-[acp] methyl ester. Glutaryl-[acp] methyl ester + Malonyl-[acyl-carrier protein] <=> 3-Ketopimeloyl-[acp] methyl ester + CO2 + Acyl-carrier protein (R10119, EC 2.3.1.179). Catalysed by 3-oxoacyl-[acyl-carrier-protein] synthase II: EK0264_03370, EK0264_02565.
- 3-Ketopimeloyl-[acp] methyl ester => 3-Hydroxypimeloyl-[acp] methyl ester. 3-Ketopimeloyl-[acp] methyl ester + NADPH + H+ <=> 3-Hydroxypimeloyl-[acp] methyl ester + NADP+ (R10120, EC 1.1.1.100). Catalysed by 3-oxoacyl-[acyl-carrier protein] reductase: EK0264_14105, EK0264_10630, EK0264_03090, EK0264_07385, EK0264_10550, EK0264_06010.
- 8-Amino-7-(carboxyamino)nonanoate => Dethiobiotin. 8-Amino-7-(carboxyamino)nonanoate + ATP <=> Dethiobiotin + ADP + Orthophosphate (R12934, EC 6.3.3.3). Catalysed by dethiobiotin synthetase: bioD.
- Biotin => Biotinyl-5'-AMP. ATP + Biotin <=> Diphosphate + Biotinyl-5'-AMP (R01074, EC 6.3.4.15). Catalysed by BirA family transcriptional regulator, biotin operon repressor / biotin---[acetyl-CoA-carboxylase] ligase: EK0264_15280.
- Biotinyl-5'-AMP => Holo-[carboxylase]. Biotinyl-5'-AMP + Apo-[carboxylase] <=> AMP + Holo-[carboxylase] (R05145, EC 6.3.4.15). Catalysed by BirA family transcriptional regulator, biotin operon repressor / biotin---[acetyl-CoA-carboxylase] ligase: EK0264_15280.
- Biotin sulfoxide => Biotin. Biotin sulfoxide + NADPH + H+ <=> Biotin + NADP+ + H2O (R10127, EC 1.-.-.-). Catalysed by biotin/methionine sulfoxide reductase: EK0264_09555.

## Modules complete in this genome
- Biotin biosynthesis, pimeloyl-ACP/CoA => biotin (M00123)
